Pathway: Mismatch repair - Rhizobium sophoriradicis CC511
KEGG pathway rsop03430
Organism: Rhizobium sophoriradicis CC511 (Prokaryotes > Bacteria > Alphaproteobacteria > Hyphomicrobiales)
Derived from the reference map by orthology, which does not show that the pathway is active here.
Only part of this genome's gene assignments is listed here.
Class: Genetic Information Processing > Replication and repair

DNA mismatch repair (MMR) is a highly conserved biological pathway that plays a key role in maintaining genomic stability. MMR corrects DNA mismatches generated during DNA replication, thereby preventing mutations from becoming permanent in dividing cells. MMR also suppresses homologous recombination and was recently shown to play a role in DNA damage signaling. Defects in MMR are associated with genome-wide instability, predisposition to certain types of cancer including HNPCC, resistance to certain chemotherapeutic agents, and abnormalities in meiosis and sterility in mammalian systems. The Escherichia coli MMR pathway has been extensively studied and is well characterized. In E. coli, the mismatch-activated MutS-MutL-ATP complex licenses MutH to incise the nearest unmethylated GATC sequence. UvrD and an exonuclease generate a gap. This gap is filled by pol III and DNA ligase. The GATC sites are then methylated by Dam. Several human MMR proteins have been identified based on their homology to E. coli MMR proteins. These include human homologs of MutS and MutL. Although E. coli MutS and MutL proteins are homodimers, human MutS and MutL homologs are heterodimers. The role of hemimethylated dGATC sites as a signal for strand discrimination is not conserved from E. coli to human. Human MMR is presumed to be nick-directed in vivo, and is thought to discriminate daughter and template strands using a strand-specific nick.

## Genes
  dnaE (N2597_06505): DNA polymerase III subunit alpha [K02337; EC 2.7.7.7]
  dnaN (N2597_21810): DNA polymerase III subunit beta [K02338; EC 2.7.7.7]
  N2597_09420: DNA polymerase III subunit delta' [K02341; EC 2.7.7.7]
  mutS (N2597_00165): DNA mismatch repair protein MutS [K03555]
  mutL (N2597_02335): DNA mismatch repair protein MutL [K03572]
  xseA (N2597_21605): exodeoxyribonuclease VII large subunit [K03601; EC 3.1.11.6]
